A KEGG organism pathway
Organism: Octadecabacter arcticus (Prokaryotes > Bacteria > Alphaproteobacteria > Octadecabacter)
The steps and any description are KEGG's general ones. This genome's genes are matched to them by orthology.

Reactions:
* 1D-myo-Inositol 3-phosphate => myo-Inositol. 1D-myo-Inositol 3-phosphate + H2O <=> myo-Inositol + Orthophosphate (R01187, EC 3.1.3.25). Catalysed by myo-inositol-1(or 4)-monophosphatase: suhB (OA238_c09640), OA238_c41420.
* Inositol 1-phosphate => myo-Inositol. Inositol 1-phosphate + H2O <=> myo-Inositol + Orthophosphate (R01185, EC 3.1.3.25). Catalysed by myo-inositol-1(or 4)-monophosphatase: suhB, OA238_c41420.
* myo-Inositol <=> 2,4,6/3,5-Pentahydroxycyclohexanone. myo-Inositol + NAD+ <=> 2,4,6/3,5-Pentahydroxycyclohexanone + NADH + H+ (R01183, EC 1.1.1.18). Catalysed by myo-inositol 2-dehydrogenase / D-chiro-inositol 1-dehydrogenase: OA238_c15560, OA238_c15600, idhA (OA238_c34920).
* 2,4,6/3,5-Pentahydroxycyclohexanone <=> 3D-3,5/4-Trihydroxycyclohexane-1,2-dione. 2,4,6/3,5-Pentahydroxycyclohexanone <=> 3D-3,5/4-Trihydroxycyclohexane-1,2-dione + H2O (R02782, EC 4.2.1.44). Catalysed by inosose dehydratase: OA238_c34850.
* 3D-3,5/4-Trihydroxycyclohexane-1,2-dione => 5-Deoxy-D-glucuronate. 3D-3,5/4-Trihydroxycyclohexane-1,2-dione + H2O <=> 5-Deoxy-D-glucuronate (R08603, EC 3.7.1.22). Catalysed by 3D-(3,5/4)-trihydroxycyclohexane-1,2-dione acylhydrolase (decyclizing): iolD (OA238_c34870).
* 5-Deoxy-D-glucuronate <=> 2-Deoxy-5-keto-D-gluconic acid (R08503, EC 5.3.1.30). Catalysed by 5-deoxy-glucuronate isomerase: iolB1 (OA238_c17180), iolB2 (OA238_c34900).
* 2-Deoxy-5-keto-D-gluconic acid => 2-Deoxy-5-keto-D-gluconic acid 6-phosphate. 2-Deoxy-5-keto-D-gluconic acid + ATP <=> 2-Deoxy-5-keto-D-gluconic acid 6-phosphate + ADP (R05661, EC 2.7.1.92). Catalysed by 5-dehydro-2-deoxygluconokinase: iolC (OA238_c34890).
* 3-Oxopropanoate => Acetyl-CoA. 3-Oxopropanoate + CoA + NAD+ <=> Acetyl-CoA + CO2 + NADH + H+ (R00705, EC 1.2.1.18, 1.2.1.27). Catalysed by malonate-semialdehyde dehydrogenase (acetylating) / methylmalonate-semialdehyde dehydrogenase: mmsA (OA238_c11770).
* 3-Oxopropanoate => Acetyl-CoA. 3-Oxopropanoate + CoA + NADP+ <=> Acetyl-CoA + CO2 + NADPH + H+ (R00706, EC 1.2.1.18). Catalysed by malonate-semialdehyde dehydrogenase (acetylating) / methylmalonate-semialdehyde dehydrogenase: mmsA.
* Glycerone phosphate => D-Glyceraldehyde 3-phosphate. D-Glyceraldehyde 3-phosphate <=> Glycerone phosphate (R01015, EC 5.3.1.1). Catalysed by triosephosphate isomerase (TIM): tpiA1 (OA238_c12960).
* myo-Inositol 4-phosphate => myo-Inositol. myo-Inositol 4-phosphate + H2O <=> myo-Inositol + Orthophosphate (R01186, EC 3.1.3.25). Catalysed by myo-inositol-1(or 4)-monophosphatase: suhB, OA238_c41420.
* 1D-chiro-Inositol <=> 1-Keto-D-chiro-inositol. 1D-chiro-Inositol + NAD+ <=> 1-Keto-D-chiro-inositol + NADH + H+ (R09951, EC 1.1.1.369). Catalysed by myo-inositol 2-dehydrogenase / D-chiro-inositol 1-dehydrogenase: OA238_c15560, OA238_c15600, idhA.

The pathway described above: Inositol phosphate metabolism - Octadecabacter arcticus
KEGG pathway oar00562
Class: Metabolism > Carbohydrate metabolism
